Type IVB secretion/DNA transfer system in Conchiformibius steedae DSM 2580

Genome GCF_014054725.1 (Betaproteobacteria); 1 of 7 orthologous groups present.

- DotG, Type IVB secretion/DNA transfer system protein DotG/IcmE, contains pentapeptide repeats (COG1357): H3L98_RS01490 (WP_051532126.1, 451 aa)
Not found in this genome: DotC (COG6034), DotD (COG6035), DotE (COG6036), DotF (COG6037), DotH (COG6038), DotN (COG6039)
